Fructose and mannose metabolism - Metapseudomonas otitidis
KEGG pathway poj00051
Organism: Metapseudomonas otitidis (Prokaryotes > Bacteria > other Gammaproteobacteria > Metapseudomonas)
Genes are placed on KEGG's reference pathway by orthology. The organism may not use every step.
Class: Metabolism > Carbohydrate metabolism

GDP-Man biosynthesis, Fru-6P => GDP-Man (module M01000, complete in this genome):
(1) D-Fructose 6-phosphate <=> D-Mannose 6-phosphate. D-Mannose 6-phosphate <=> D-Fructose 6-phosphate (R00772, EC 5.3.1.8). Catalysed by mannose-1-phosphate guanylyltransferase / mannose-6-phosphate isomerase: algA_1 (PtoMrB4_25990), algA_2 (PtoMrB4_46300).
(2) D-Mannose 6-phosphate <=> D-Mannose 1-phosphate (R01818, EC 5.4.2.8). Catalysed by phosphomannomutase / phosphoglucomutase: PtoMrB4_01620.
(3) D-Mannose 1-phosphate => GDP-mannose. GTP + D-Mannose 1-phosphate <=> Diphosphate + GDP-mannose (R00885, EC 2.7.7.13). Catalysed by mannose-1-phosphate guanylyltransferase / mannose-6-phosphate isomerase: algA_1, algA_2.

Further reactions:
- D-Fructose 1,6-bisphosphate => D-Fructose 6-phosphate. D-Fructose 1,6-bisphosphate + H2O <=> D-Fructose 6-phosphate + Orthophosphate (R00762, EC 3.1.3.11). Catalysed by fructose-1,6-bisphosphatase I: fbp (PtoMrB4_52580).
- D-Fructose 1,6-bisphosphate <=> D-Glyceraldehyde 3-phosphate. D-Fructose 1,6-bisphosphate <=> Glycerone phosphate + D-Glyceraldehyde 3-phosphate (R01068, EC 4.1.2.13). Catalysed by fructose-bisphosphate aldolase, class II: fba (PtoMrB4_04250).
- D-Glyceraldehyde 3-phosphate <=> Glycerone phosphate (R01015, EC 5.3.1.1). Catalysed by triosephosphate isomerase (TIM): tpiA (PtoMrB4_48630).
- D-Fructose 1-phosphate <=> Glycerone phosphate + D-Glyceraldehyde (R02568, EC 4.1.2.13). Catalysed by fructose-bisphosphate aldolase, class II: fba.
- D-Fructose 1-phosphate => D-Fructose 1,6-bisphosphate. ATP + D-Fructose 1-phosphate <=> ADP + D-Fructose 1,6-bisphosphate (R13203, EC 2.7.1.56). Catalysed by 1-phosphofructokinase: fruK (PtoMrB4_24310).
- D-Fructose => D-Fructose 1-phosphate. Protein N(pi)-phospho-L-histidine + D-Fructose <=> Protein histidine + D-Fructose 1-phosphate (R03232, EC 2.7.1.202). Catalysed by fructose PTS system EIIBC or EIIC component: PtoMrB4_24320.
- GDP-mannose => GDP-D-mannuronate. GDP-mannose + H2O + 2 NAD+ <=> GDP-D-mannuronate + 2 NADH + 2 H+ (R00880, EC 1.1.1.132). Catalysed by GDP-mannose 6-dehydrogenase: algD (PtoMrB4_26000), PtoMrB4_46190.
- GDP-D-mannuronate => (beta-D-Mannuronate)n. GDP-D-mannuronate + (beta-D-Mannuronate)n <=> (beta-D-Mannuronate)n + GDP (R08692, EC 2.4.1.33). Catalysed by mannuronan synthase: alg8_1 (PtoMrB4_25980), alg8_2 (PtoMrB4_46200); mannuronan synthase: PtoMrB4_25970, PtoMrB4_46210.
- (beta-D-Mannuronate)n <=> (Alginate)n (R08693, EC 5.1.3.37). Catalysed by mannuronan 5-epimerase: PtoMrB4_25890, algG (PtoMrB4_46240).
- (Alginate)n <=> Oligouronide with 4-deoxy-alpha-L-erythro-hex-4-enopyranuronosyl group (R03706, EC 4.2.2.3). Catalysed by poly(beta-D-mannuronate) lyase: PtoMrB4_25900, algL (PtoMrB4_46260).
- L-Fuculose 1-phosphate => (S)-Lactaldehyde + Glycerone phosphate. L-Fuculose 1-phosphate <=> Glycerone phosphate + (S)-Lactaldehyde (R02262, EC 4.1.2.17). Catalysed by L-fuculose-phosphate aldolase: PtoMrB4_51120.

Modules complete in this genome:
- GDP-Man biosynthesis, Fru-6P => GDP-Man (M01000)
